One subsystem of EMBL GEMs Crocinitomix catalasitica ATCC 23190, a genome-scale metabolic model of Crocinitomix catalasitica ATCC 23190: 4 reactions and 2 genes.
The model file names no subsystems; reactions are grouped by the subsystem or pathway that their identifiers have in BiGG, VMH, KEGG or MetaCyc, so a group may be only a fragment of its pathway.

1. 3-hydroxyacyl-CoA dehydratase (3-hydroxyisobutyryl-CoA) (mitochondria), EC 4.2.1.17
   H2O + 2-Methylprop-2-enoyl-CoA → (S)-3-Hydroxyisobutyryl-CoA  (cytosol)

2. 2 Methylprop 2 enoyl CoA  2 Methylbut 2 enoyl CoA, EC 4.2.1.17
   H2O + Trans-2-Methylbut-2-enoyl-CoA ⇌ (S)-3-Hydroxy-2-methylbutyryl-CoA  (cytosol)

3. 3 hydroxyacyl CoA dehydrogenase  2 Methylacetoacetyl CoA, EC 1.1.1.35
   NAD+ + (S)-3-Hydroxy-2-methylbutyryl-CoA ⇌ H+ + NADH + 2-Methyl-3-acetoacetyl-CoA  (cytosol)
   Genes: WP_027419299.1

4. 2-Methylacetyl-CoA thiolase, EC 2.3.1.9
   CoA + 2-Methyl-3-acetoacetyl-CoA → Acetyl-CoA + Propanoyl-CoA  (cytosol)
   Genes: WP_027419297.1

Subsystem: Valine, leucine and isoleucine degradation